Target: A6I6V7
Organism: Rattus norvegicus (translated from human by orthology)
Identifier: A6I6V7

Regulation collected from pathway and interaction resources:
Prkaca inhibits A6I6V7 [HPRD, PhosphoPoint, PhosphoSite, SIGNOR, iPTMnet; PMID 9341190, 19564421]
A0A0G2JYE6 induces transcription of A6I6V7 [ExTRI, NTNU.Curated, Pavlidis2021, TFactS, TRRUST, DoRothEA confidence D; PMID 11549713, 11752063, 15888479]
Ascl1 (Achaete-scute homolog 1) induces transcription of A6I6V7 [ExTRI, GEREDB, Pavlidis2021; PMID 9435281, 9435282]
Hand2 (Heart- and neural crest derivatives-expressed protein 2) induces transcription of A6I6V7 [GEREDB, TRRUST, DoRothEA confidence D; PMID 14506227, 16280598]
Binding partners, no direction known: A6I6V7 [HINT, HPRD; PMID 10644760, 11943777]